Organism: Oryza glaberrima
Source: PlantRegMap

Genes with the motif in their promoter (485):
EPlOGLG00000000272, EPlOGLG00000000712, EPlOGLG00000000726, EPlOGLG00000000865, EPlOGLG00000000926, EPlOGLG00000001295, EPlOGLG00000001494, EPlOGLG00000002356, EPlOGLG00000002375, EPlOGLG00000002464, EPlOGLG00000002642, EPlOGLG00000002709, EPlOGLG00000003080, EPlOGLG00000003144, EPlOGLG00000003470, EPlOGLG00000003581, EPlOGLG00000003653, EPlOGLG00000004024, EPlOGLG00000004206, EPlOGLG00000004419, EPlOGLG00000004783, EPlOGLG00000004882, EPlOGLG00000004904, EPlOGLG00000004968, EPlOGLG00000005148,
EPlOGLG00000005230, EPlOGLG00000005416, EPlOGLG00000005467, EPlOGLG00000005998, EPlOGLG00000006443, EPlOGLG00000006485, EPlOGLG00000006676, EPlOGLG00000006683, EPlOGLG00000006718, EPlOGLG00000006936, EPlOGLG00000006944, EPlOGLG00000007013, EPlOGLG00000007071, EPlOGLG00000007150, EPlOGLG00000007267, EPlOGLG00000007332, EPlOGLG00000007396, EPlOGLG00000007629, EPlOGLG00000007677, EPlOGLG00000007695, EPlOGLG00000007794, EPlOGLG00000007805, EPlOGLG00000007914, EPlOGLG00000007928, EPlOGLG00000007945,
EPlOGLG00000008026, EPlOGLG00000008066, EPlOGLG00000008251, EPlOGLG00000008546, EPlOGLG00000008681, EPlOGLG00000008888, EPlOGLG00000009009, EPlOGLG00000009049, EPlOGLG00000009485, EPlOGLG00000009569, EPlOGLG00000009689, EPlOGLG00000009723, EPlOGLG00000009732, EPlOGLG00000009891, EPlOGLG00000010141, EPlOGLG00000010173, EPlOGLG00000010309, EPlOGLG00000010938, EPlOGLG00000011003, EPlOGLG00000011105, EPlOGLG00000011259, EPlOGLG00000011646, EPlOGLG00000011702, EPlOGLG00000011834, EPlOGLG00000012171,
EPlOGLG00000012272, EPlOGLG00000012338, EPlOGLG00000012475, EPlOGLG00000012991, EPlOGLG00000013347, EPlOGLG00000013448, EPlOGLG00000013483, EPlOGLG00000013659, EPlOGLG00000013954, EPlOGLG00000014215, EPlOGLG00000014403, EPlOGLG00000014631, EPlOGLG00000014944, EPlOGLG00000015026, EPlOGLG00000015250, EPlOGLG00000015598, EPlOGLG00000015733, EPlOGLG00000015922, EPlOGLG00000016050, EPlOGLG00000016110, EPlOGLG00000016206, EPlOGLG00000016245, EPlOGLG00000016495, EPlOGLG00000016496, EPlOGLG00000016697,
EPlOGLG00000016807, EPlOGLG00000016821, EPlOGLG00000016951, EPlOGLG00000017021, EPlOGLG00000017191, EPlOGLG00000017233, EPlOGLG00000017430, EPlOGLG00000017606, EPlOGLG00000017638, EPlOGLG00000017914, EPlOGLG00000018076, EPlOGLG00000018088, EPlOGLG00000018101, EPlOGLG00000018108, EPlOGLG00000018133, EPlOGLG00000018148, EPlOGLG00000018157, EPlOGLG00000018242, EPlOGLG00000018258, EPlOGLG00000018277, EPlOGLG00000018664, EPlOGLG00000018757, EPlOGLG00000018988, EPlOGLG00000019046, EPlOGLG00000019082,
EPlOGLG00000019282, EPlOGLG00000019493, EPlOGLG00000019552, EPlOGLG00000019689, EPlOGLG00000019692, EPlOGLG00000020475, EPlOGLG00000020480, EPlOGLG00000020728, EPlOGLG00000020792, EPlOGLG00000020859, EPlOGLG00000021285, EPlOGLG00000021447, EPlOGLG00000022133, EPlOGLG00000022410, EPlOGLG00000022477, EPlOGLG00000022622, EPlOGLG00000022677, EPlOGLG00000022756, EPlOGLG00000022761, EPlOGLG00000022782, EPlOGLG00000023092, EPlOGLG00000023222, EPlOGLG00000023612, EPlOGLG00000023796, EPlOGLG00000023838,
EPlOGLG00000023855, EPlOGLG00000024111, EPlOGLG00000024134, EPlOGLG00000024167, EPlOGLG00000024221, EPlOGLG00000024326, EPlOGLG00000024373, EPlOGLG00000025024, EPlOGLG00000025078, EPlOGLG00000025209, EPlOGLG00000025226, EPlOGLG00000025345, EPlOGLG00000025433, EPlOGLG00000025452, EPlOGLG00000025756, EPlOGLG00000025769, EPlOGLG00000025910, EPlOGLG00000026406, EPlOGLG00000026443, EPlOGLG00000026528, EPlOGLG00000026974, EPlOGLG00000027025, EPlOGLG00000027083, EPlOGLG00000027182, EPlOGLG00000027209,
EPlOGLG00000027312, EPlOGLG00000027362, EPlOGLG00000027527, EPlOGLG00000027664, EPlOGLG00000027814, EPlOGLG00000027917, EPlOGLG00000027972, EPlOGLG00000028045, EPlOGLG00000028082, EPlOGLG00000028117, EPlOGLG00000028333, EPlOGLG00000028354, EPlOGLG00000028378, EPlOGLG00000028445, EPlOGLG00000028605, EPlOGLG00000028669, EPlOGLG00000028696, EPlOGLG00000028712, EPlOGLG00000028787, EPlOGLG00000028887, EPlOGLG00000029050, EPlOGLG00000029118, EPlOGLG00000029119, EPlOGLG00000029133, EPlOGLG00000029137,
EPlOGLG00000029138, EPlOGLG00000029166, EPlOGLG00000029167, EPlOGLG00000029168, EPlOGLG00000029238, EPlOGLG00000029287, EPlOGLG00000029621, EPlOGLG00000029691, EPlOGLG00000029732, EPlOGLG00000029873, EPlOGLG00000030121, EPlOGLG00000030224, EPlOGLG00000030888, EPlOGLG00000030996, EPlOGLG00000030997, EPlOGLG00000031003, EPlOGLG00000031020, EPlOGLG00000031060, EPlOGLG00000031080, EPlOGLG00000031179, EPlOGLG00000031238, EPlOGLG00000031267, EPlOGLG00000031418, EPlOGLG00000031534, EPlOGLG00000032798,
EPlOGLG00000033049, EPlOGLG00000033106, EPlOGLG00000033116, EPlOGLG00000033139, EPlOGLG00000033306, EPlOGLG00000033711, EPlOGLG00000033899, EPlOGLG00000034043, EPlOGLG00000034477, EPlOGLG00000034577, EPlOGLG00000034602, EPlOGLG00000034603, EPlOGLG00000034628, EPlOGLG00000034832, EPlOGLG00000035135, EPlOGLG00000035152, EPlOGLG00000035362, EPlOGLG00000035366, EPlOGLG00000035382, EPlOGLG00000035536, EPlOGLG00000035623, EPlOGLG00000035673, EPlOGLG00000036093, EPlOGLG00000036162, EPlOGLG00000036288,
EPlOGLG00000036306, EPlOGLG00000036332, EPlOGLG00000036448, EPlOGLG00000036807, EPlOGLG00000036956, EPlOGLG00000037135, EPlOGLG00000037161, EPlOGLG00000037172, EPlOGLG00000037423, EPlOGLG00000037497, EPlOGLG00000037567, EPlOGLG00000037618, EPlOGLG00000037729, EPlOGLG00000037853, EPlOGLG00000038071, EPlOGLG00000038249, EPlOGLG00000038311, EPlOGLG00000038394, EPlOGLG00000038395, EPlOGLG00000038444, EPlOGLG00000038562, EPlOGLG00000038616, EPlOGLG00000038680, EPlOGLG00000038939, EPlOGLG00000039047,
EPlOGLG00000039156, EPlOGLG00000039396, EPlOGLG00000039473, EPlOGLG00000039478, EPlOGLG00000039595, EPlOGLG00000039857, EPlOGLG00000039919, EPlOGLG00000039922, EPlOGLG00000040081, EPlOGLG00000040112, EPlOGLG00000040276, EPlOGLG00000040567, EPlOGLG00000040589, EPlOGLG00000040682, EPlOGLG00000040713, EPlOGLG00000040749, EPlOGLG00000040937, EPlOGLG00000041009, EPlOGLG00000041158, MED20, ORGLA01G0010800, ORGLA01G0019300, ORGLA01G0037100, ORGLA01G0045500, ORGLA01G0047900,
ORGLA01G0067300, ORGLA01G0067900, ORGLA01G0070400, ORGLA01G0095700, ORGLA01G0119800, ORGLA01G0122200, ORGLA01G0124700, ORGLA01G0148700, ORGLA01G0185300, ORGLA01G0206400, ORGLA01G0237400, ORGLA01G0242500, ORGLA01G0267000, ORGLA01G0290500, ORGLA01G0327100, ORGLA01G0329400, ORGLA01G0336200, ORGLA01G0393700, ORGLA01G0398800, ORGLA02G0001700, ORGLA02G0020700, ORGLA02G0032500, ORGLA02G0051900, ORGLA02G0055100, ORGLA02G0071600,
ORGLA02G0129800, ORGLA02G0139000, ORGLA02G0154300, ORGLA02G0186500, ORGLA02G0190700, ORGLA02G0199300, ORGLA02G0217200, ORGLA02G0226300, ORGLA02G0259200, ORGLA02G0290000, ORGLA02G0298600, ORGLA02G0302500, ORGLA02G0307900, ORGLA02G0310300, ORGLA02G0338000, ORGLA02G0354900, ORGLA02G0356300, ORGLA03G0011500, ORGLA03G0029100, ORGLA03G0040500, ORGLA03G0107900, ORGLA03G0159800, ORGLA03G0163500, ORGLA03G0196300, ORGLA03G0204200,
ORGLA03G0222900, ORGLA03G0235000, ORGLA03G0255700, ORGLA03G0258000, ORGLA03G0281200, ORGLA03G0282700, ORGLA03G0286800, ORGLA03G0300100, ORGLA03G0308700, ORGLA03G0325300, ORGLA03G0347700, ORGLA03G0409000, ORGLA04G0007100, ORGLA04G0019500, ORGLA04G0059600, ORGLA04G0060400, ORGLA04G0063800, ORGLA04G0066600, ORGLA04G0099600, ORGLA04G0155400, ORGLA04G0169200, ORGLA04G0183600, ORGLA04G0216800, ORGLA04G0224900, ORGLA04G0241900,
ORGLA04G0248800, ORGLA04G0255300, ORGLA04G0265000, ORGLA04G0267500, ORGLA04G0269400, ORGLA05G0009300, ORGLA05G0013200, ORGLA05G0016000, ORGLA05G0019100, ORGLA05G0038600, ORGLA05G0058000, ORGLA05G0067100, ORGLA05G0069300, ORGLA05G0087300, ORGLA05G0116600, ORGLA05G0138500, ORGLA05G0158800, ORGLA05G0174500, ORGLA05G0207400, ORGLA06G0003700, ORGLA06G0019700, ORGLA06G0051200, ORGLA06G0054500, ORGLA06G0062200, ORGLA06G0100100,
ORGLA06G0123900, ORGLA06G0125000, ORGLA06G0131800, ORGLA06G0238900, ORGLA06G0244100, ORGLA06G0266000, ORGLA06G0283300, ORGLA06G0287800, ORGLA07G0010100, ORGLA07G0014500, ORGLA07G0016100, ORGLA07G0022100, ORGLA07G0024500, ORGLA07G0024600, ORGLA07G0027300, ORGLA07G0046200, ORGLA07G0049600, ORGLA07G0051300, ORGLA07G0068100, ORGLA07G0080400, ORGLA07G0124600, ORGLA07G0163600, ORGLA07G0198500, ORGLA07G0242400, ORGLA07G0245100,
ORGLA07G0252700, ORGLA07G0254200, ORGLA07G0258700, ORGLA07G0259800, ORGLA07G0263800, ORGLA08G0000700, ORGLA08G0004100, ORGLA08G0006200, ORGLA08G0022100, ORGLA08G0029300, ORGLA08G0036200, ORGLA08G0044500, ORGLA08G0098900, ORGLA08G0100700, ORGLA08G0102400, ORGLA08G0105400, ORGLA08G0130900, ORGLA08G0153800, ORGLA08G0155400, ORGLA08G0183000, ORGLA08G0196000, ORGLA08G0215100, ORGLA08G0233700, ORGLA09G0008500, ORGLA09G0037900,
ORGLA09G0040800, ORGLA09G0043200, ORGLA09G0049900, ORGLA09G0081800, ORGLA09G0096700, ORGLA09G0118400, ORGLA09G0137100, ORGLA09G0178400, ORGLA09G0184200, ORGLA10G0002100, ORGLA10G0021400, ORGLA10G0028400, ORGLA10G0037400, ORGLA10G0038200, ORGLA10G0055100, ORGLA10G0055800, ORGLA10G0056000, ORGLA10G0134600, ORGLA10G0164400, ORGLA11G0012000, ORGLA11G0032700, ORGLA11G0059400, ORGLA11G0096900, ORGLA11G0097900, ORGLA11G0111800,
ORGLA11G0163100, ORGLA12G0036200, ORGLA12G0049300, ORGLA12G0053300, ORGLA12G0142300, ORGLA12G0161800, ORGLA12G0169200, ORGLA12G0207500, ORGLA12G0207600, rps8

Regulon: ORGLA09G0114000 targets
